Purine nucleoside salvage in Solidesulfovibrio carbinolicus

Class: Purine metabolism. Proteins placed by automatic annotation (unreviewed entries).

Member: purine-nucleoside phosphorylase (EC 2.4.2.1). Genes: mtnP (C3Y92_12000, A0A4P6HMP7)
  a purine D-ribonucleoside + phosphate = a purine nucleobase + alpha-D-ribose 1-phosphate [RHEA:19805]
Other members. Genes: C3Y92_14730 (A0A4P6HMJ1)
